Organism: Blattabacterium cuenoti STAT. Proteins placed by automatic annotation (unreviewed entries).

Sub-pathway: phenylpyruvate from prephenate
Step 1 of 1: prephenate dehydratase (EC 4.2.1.51). Genes: pheA (STAT_304, A0A224ABH9)
  prephenate + H(+) = 3-phenylpyruvate + CO2 + H2O [RHEA:21648]

Pathway: L-phenylalanine biosynthesis (amino-acid biosynthesis) in Blattabacterium cuenoti STAT.
